Organism: Prevotella disiens FB035-09AN
Category: Metabolite Pathway / Metabolic
Propagated by homology from SMP0001017

## Description
Phospholipids are membrane components in E. coli. The major phospholipids of E. coli are phosphatidylethanolamine, phosphatidylglycerol, and cardiolipin. All phospholipids contain sn-glycerol-3-phosphate esterified with fatty acids at the sn-1 and sn-2 positions. The reaction starts from a glycerone phosphate (dihydroxyacetone phosphate) produced in glycolysis. The glycerone phosphate is transformed into an sn-glycerol 3-phosphate (glycerol 3 phosphate) by NADPH-driven glycerol-3-phosphate dehydrogenase. sn-Glycerol 3-phosphate is transformed to a 1-acyl-sn-glycerol 3-phosphate (lysophosphatidic acid). This can be achieved by an sn-glycerol-3-phosphate acyltransferase that interacts either with a long-chain acyl-CoA or with an acyl-[acp]. The 1-acyl-sn-glycerol 3-phosphate is transformed into a 1,2-diacyl-sn-glycerol 3-phosphate (phosphatidic acid) through a 1-acylglycerol-3-phosphate O-acyltransferase. This compound is then converted into a CPD-diacylglycerol through a CTP phosphatidate cytididyltransferase. CPD-diacylglycerol can be transformed either into an L-1-phosphatidylserine or an L-1-phosphatidylglycerol-phosphate through a phosphatidylserine synthase or a phosphatidylglycerophosphate synthase, respectively. The L-1-phosphatidylserine transforms into L-1-phosphatidylethanolamine through a phosphatidylserine decarboxylase. On the other hand, L-1-phosphatidylglycerol-phosphate gets transformed into an L-1-phosphatidyl-glycerol through a phosphatidylglycerophosphatase. These 2 products combine to produce a cardiolipin and an ethanolamine. The L-1 phosphatidyl-glycerol can also interact with cardiolipin synthase resulting in a glycerol and a cardiolipin.

## Reactions among these elements
1. a CDP-diacylglycerol  + an L-1-phosphatidyl-glycerol  => a Cardiolipin + Cytidine monophosphate; catalysed by Cardiolipin synthase
2. an L-1-phosphatidyl-glycerol  => a Cardiolipin + Glycerol; catalysed by cardiolipin synthase
3. a CDP-diacylglycerol  + L-Serine => an L-1-Phosphatidylserine + Cytidine monophosphate; catalysed by CDP-diacylglycerol--serine O-phosphatidyltransferase

## Proteins
Glycerol-3-phosphate dehydrogenase; Phosphatidate cytidylyltransferase; Cardiolipin synthase; 1,4-Alpha-Glucan branching enzyme; CDP-diacylglycerol--serine O-phosphatidyltransferase; Pyruvate dehydrogenase

## Genes in the diagram
HMPREF9296_0580, HMPREF9296_0421, HMPREF9296_0302, cdsA, HMPREF9296_1895, HMPREF9296_0036, HMPREF9296_1980, HMPREF9296_1876, HMPREF9296_0639, pssA

## Compounds and other labels in the diagram
a cardiolipin; a CDP-diacylglycerol; acyl-[acp] ; a holo-[acyl-carrier protein]; an L-1-phosphatidyl-glycerol; an L-1-Phosphatidylethanolamine; an L-1-phosphatidylglycerol-phosphate; an L-1-phosphatidylserine; Carbon dioxide; Coenzyme A; Cytidine monophosphate; Cytidine triphosphate; Dihydroxyacetone phosphate; Ethanolamine; Glycerol; Glycerol 3-phosphate; Hydrogen Ion; L-Serine; long-chain fatty acyl-CoA; Lysophosphatidic acid; NADP; NADPH; Phosphate; Phosphatidic Acid; Protein; Pyrophosphate; Water

Pathway: Phospholipid Biosynthesis (SMP0454961)